Glycolysis in Naja naja

Class: Carbohydrate degradation. Proteins placed by automatic annotation (unreviewed entries).

Sub-pathway: D-glyceraldehyde 3-phosphate and glycerone phosphate from D-glucose
Step 1 of 4: hexokinase (EC 2.7.1.1); glucokinase (EC 2.7.1.2). Genes: HKDC1 (A0A8C6X4M5), HK1 (A0A8C6X4R2), HK3 (A0A8C6Y8E8)
  D-glucose + ATP = D-glucose 6-phosphate + ADP + H(+) [RHEA:17825]
  a D-hexose + ATP = a D-hexose 6-phosphate + ADP + H(+) [RHEA:22740]
Step 1 of 4: hexokinase (EC 2.7.1.1); glucokinase (EC 2.7.1.2). Genes: HK2 (A0A8C6VLD6)
  D-glucose + ATP = D-glucose 6-phosphate + ADP + H(+) [RHEA:17825]
  a D-hexose + ATP = a D-hexose 6-phosphate + ADP + H(+) [RHEA:22740]
  D-fructose + ATP = D-fructose 6-phosphate + ADP + H(+) [RHEA:16125]
Step 1 of 4: hexokinase (EC 2.7.1.1); glucokinase (EC 2.7.1.2); mannokinase (EC 2.7.1.7). Genes: GCK (A0A8C6X4E7)
  D-glucose + ATP = D-glucose 6-phosphate + ADP + H(+) [RHEA:17825]
  a D-hexose + ATP = a D-hexose 6-phosphate + ADP + H(+) [RHEA:22740]
  D-fructose + ATP = D-fructose 6-phosphate + ADP + H(+) [RHEA:16125]
  D-mannose + ATP = D-mannose 6-phosphate + ADP + H(+) [RHEA:11028]
Step 2 of 4: glucose-6-phosphate isomerase (EC 5.3.1.9). Genes: GPI (A0A8C6VM19)
  alpha-D-glucose 6-phosphate = beta-D-fructose 6-phosphate [RHEA:11816]
Step 3 of 4: 6-phosphofructokinase (EC 2.7.1.11). Genes: PFKP (A0A8C6X9P7), PFKL (A0A8C6XGF3), PFKM (A0A8C6XYH5)
  beta-D-fructose 6-phosphate + ATP = beta-D-fructose 1,6-bisphosphate + ADP + H(+) [RHEA:16109]
Step 4 of 4: fructose-bisphosphate aldolase (EC 4.1.2.13). Genes: ALDOC (A0A8C6VBW3), ALDOB (A0A8C6X6N1), ALDOA (A0A8C7DWI3)
  beta-D-fructose 1,6-bisphosphate = D-glyceraldehyde 3-phosphate + dihydroxyacetone phosphate [RHEA:14729]

Sub-pathway: D-glyceraldehyde 3-phosphate from glycerone phosphate
Step 1 of 1: triose-phosphate isomerase (EC 5.3.1.1); methylglyoxal synthase (EC 4.2.3.3). Genes: ENSNNAG00000014227.1 (A0A8C6XY31), ENSNNAG00000014318.1 (A0A8C6Y298)
  D-glyceraldehyde 3-phosphate = dihydroxyacetone phosphate [RHEA:18585]
  dihydroxyacetone phosphate = methylglyoxal + phosphate [RHEA:17937]

Sub-pathway: pyruvate from D-glyceraldehyde 3-phosphate
Step 1 of 5: glyceraldehyde-3-phosphate dehydrogenase (phosphorylating) (EC 1.2.1.12); glyceraldehyde-3-phosphate dehydrogenase (NAD(P)(+)) (phosphorylating) (EC 1.2.1.59). Genes: GAPDHS (A0A8C6Y2W7)
  D-glyceraldehyde 3-phosphate + phosphate + NAD(+) = (2R)-3-phospho-glyceroyl phosphate + NADH + H(+) [RHEA:10300]
Step 1 of 5: glyceraldehyde-3-phosphate dehydrogenase (phosphorylating) (EC 1.2.1.12); glyceraldehyde-3-phosphate dehydrogenase (NAD(P)(+)) (phosphorylating) (EC 1.2.1.59). Genes: GAPDH (A0A8C6Y547)
  D-glyceraldehyde 3-phosphate + phosphate + NAD(+) = (2R)-3-phospho-glyceroyl phosphate + NADH + H(+) [RHEA:10300]
  S-nitroso-L-cysteinyl-[GAPDH] + L-cysteinyl-[protein] = L-cysteinyl-[GAPDH] + S-nitroso-L-cysteinyl-[protein] [RHEA:66684]
Step 2 of 5: phosphoglycerate kinase (EC 2.7.2.3). Genes: ENSNNAG00000010162.1 (A0A8C6XIK2)
  (2R)-3-phosphoglycerate + ATP = (2R)-3-phospho-glyceroyl phosphate + ADP [RHEA:14801]
Step 4 of 5: phosphopyruvate hydratase (EC 4.2.1.11). Genes: ENO4 (A0A8C6X7D8), ENO3 (A0A8C6XGC4), ENO1 (A0A8C6XXD9)
  (2R)-2-phosphoglycerate = phosphoenolpyruvate + H2O [RHEA:10164]
Step 5 of 5: pyruvate kinase (EC 2.7.1.40). Genes: PKM (A0A8C6YAB0)
  pyruvate + ATP = phosphoenolpyruvate + ADP + H(+) [RHEA:18157]

Not placed at a step:
Other members. Genes: ENO2 (A0A8C6XXG8)
